Carbohydrate-active enzymes of one genome, by CAZy family (locus or protein name [GenBank protein]).
Glycoside Hydrolases (GH) in 48 proteins; GlycosylTransferases (GT) in 26 proteins; Carbohydrate Esterases (CE) in 1 proteins; Carbohydrate-Binding Modules (CBM) in 10 proteins

GH1
  BBL520_00600 [AQM42256.1]
  BBL520_09250 [AQM43708.1]
GH2
  BBL520_08685 [AQM43602.1]
  BBL520_00055 [AQM42164.1]
GH3
  BBL520_07980 [AQM43483.1]
  BBL520_07925 [AQM43474.1]
GH5
  BBL520_07960 [AQM43480.1]
  BBL520_06555 [AQM43237.1]
GH13
  BBL520_00620 [AQM42260.1]
  BBL520_04535 [AQM42894.1]
  BBL520_02925 [AQM42630.1]
  BBL520_00555 [AQM42247.1]
  BBL520_01420 [AQM42387.1]
  BBL520_10475 [AQM43902.1]
GH13+CBM41+CBM41+CBM48+GH13
  BBL520_00690 [AQM42270.1]
GH20
  BBL520_08710 [AQM43607.1]
GH23
  BBL520_08650 [AQM43598.1]
GH25
  BBL520_10135 [AQM43851.1]
GH25+CBM50
  BBL520_04105 [AQM42823.1]
  BBL520_01655 [AQM42425.1]
GH31
  BBL520_00140 [AQM42178.1]
GH32
  BBL520_00130 [AQM42176.1]
  BBL520_07480 [AQM43397.1]
GH33
  BBL520_00915 [AQM42305.1]
GH36
  BBL520_10505 [AQM43908.1]
GH38
  BBL520_06580 [AQM43242.1]
  BBL520_06575 [AQM43241.1]
GH42
  BBL520_02220 [AQM42513.1]
  BBL520_02770 [AQM42602.1]
  BBL520_10235 [AQM44101.1]
GH43
  BBL520_10210 [AQM43865.1]
GH53+CBM61
  BBL520_02230 [AQM42515.1]
GH77
  BBL520_00645 [AQM42264.1]
  BBL520_09225 [AQM43704.1]
GH95
  BBL520_07300 [AQM43364.1]
GH112
  BBL520_08870 [AQM43636.1]
GH125
  BBL520_06540 [AQM43234.1]
GH127
  BBL520_01245 (fragment) [AQM42354.1]
GH129
  BBL520_04925 [AQM42964.1]
GH172
  BBL520_00180 [AQM42183.1]
GH176
  BBL520_09905 [AQM43816.1]
GH184
  BBL520_04600 [AQM42905.1]
GHnc
  BBL520_02490 [AQM42550.1]
  BBL520_06205 [AQM43175.1]
GT2
  BBL520_07495 [AQM44070.1]
  BBL520_08365 [AQM43550.1]
  BBL520_10615 [AQM43928.1]
  BBL520_10025 [AQM43838.1]
  BBL520_02340 (fragment) [AQM42533.1]
  BBL520_01180 [AQM42345.1]
  BBL520_02375 [AQM42534.1]
  BBL520_02400 [AQM42539.1]
  BBL520_02315 (fragment) [AQM42529.1]
  BBL520_02295 [AQM42525.1]
  BBL520_10105 [AQM43846.1]
  BBL520_02305 (fragment) [AQM42527.1]
  BBL520_08355 [AQM43548.1]
GT4
  BBL520_03160 [AQM42668.1]
  BBL520_00245 [AQM42196.1]
  BBL520_04935 [AQM42966.1]
GT28
  BBL520_07145 [AQM43335.1]
GT35
  BBL520_00340 [AQM42212.1]
GT51
  BBL520_00950 [AQM42310.1]
  BBL520_02550 [AQM42561.1]
GT111
  BBL520_02285 [AQM42524.1]
GT113
  BBL520_02390 [AQM42537.1]
GT119
  BBL520_07150 [AQM43336.1]
  BBL520_00390 [AQM42220.1]
GT131
  BBL520_02380 [AQM42535.1]
GTnc
  BBL520_03930 [AQM42794.1]
CE9
  BBL520_07090 [AQM43327.1]
CBM48+GH13
  BBL520_00670 [AQM43958.1]
  BBL520_09210 [AQM43701.1]
  BBL520_04055 [AQM42815.1]
  BBL520_03965 [AQM42799.1]
CBM50
  BBL520_07210 [AQM43347.1]

Name of this entry: Bifidobacterium breve LMC520.